EMBL GEMs Streptococcus orisratti DSM 15617: Transport, extracellular
Organism: Streptococcus orisratti DSM 15617
26 reactions and 9 genes.
The model file names no subsystems; reactions are grouped by the subsystem or pathway that their identifiers have in BiGG, VMH, KEGG or MetaCyc, so a group may be only a fragment of its pathway.

1. Acetaldehyde reversible transport (ACALDt)
   Acetaldehyde [extracellular space] <-> Acetaldehyde [cytosol]
   Genes: none (spontaneous)

2. Alanine-Sodium symporter (ALAt4)
   L-Alanine [extracellular space] + Sodium [extracellular space] -> L-Alanine [cytosol] + Sodium [cytosol]
   Genes: A3I7_RS0109765 [WP_018376586_1]

3. Butyrate transport via proton symport, reversible (BUTt2r)
   Butyrate (n-C4:0) [extracellular space] + H+ [extracellular space] <-> Butyrate (n-C4:0) [cytosol] + H+ [cytosol]

4. Benzoate transport (diffusion) (BZt)
   Benzoate [extracellular space] <-> Benzoate [cytosol]
   Genes: none (spontaneous)

5. Citrate transport via succinate antiport (CITt7)
   Succinate [cytosol] + Citrate [extracellular space] -> Citrate [cytosol] + Succinate [extracellular space]

6. CO2 transporter via diffusion (CO2t)
   CO2 [extracellular space] <-> CO2 [cytosol]
   Genes: none (spontaneous)

7. Ethanolamine transport via diffusion  extracellular (ETHAt)
   Ethanolamine [extracellular space] <-> Ethanolamine [cytosol]

8. Formate transport via diffusion (FORt)
   Formate [extracellular space] <-> Formate [cytosol]

9. Glycolate transport via proton symport, reversible (GLYCLTt2r)
   Glycolate [extracellular space] + H+ [extracellular space] <-> Glycolate [cytosol] + H+ [cytosol]

10. Glycerol transport via channel (GLYCt)
   Glycerol [cytosol] <-> Glycerol [extracellular space]
   Genes: gla [WP_018375996_1]

11. Guanine reversible transport via proton symport (GUAt2r)
   Guanine [extracellular space] + H+ [extracellular space] -> Guanine [cytosol] + H+ [cytosol]
   Genes: A3I7_RS0105510 [WP_018375784_1]

12. H2O transport via diffusion (H2Ot)
   H2O [extracellular space] <-> H2O [cytosol]
   Genes: none (spontaneous)

13. H2St
   Hydrogen sulfide [extracellular space] <-> Hydrogen sulfide [cytosol]
   Genes: none (spontaneous)

14. Hypoxanthine reversible transport via proton symport (HXANt2r)
   H+ [extracellular space] + Hypoxanthine [extracellular space] -> H+ [cytosol] + Hypoxanthine [cytosol]
   Genes: A3I7_RS0105510 [WP_018375784_1]

15. Potassium reversible transport  via proton symport (Kt2r)
   H+ [extracellular space] + Potassium [extracellular space] -> H+ [cytosol] + Potassium [cytosol]
   Genes: ktrA [WP_018375760_1] or A3I7_RS0111360 [WP_018376864_1]

16. Lactose transport via proton symport (LCTSt)
   H+ [extracellular space] + Lactose [extracellular space] <-> H+ [cytosol] + Lactose [cytosol]

17. Nicotinic acid transport (NACt)
   Nicotinate [extracellular space] -> Nicotinate [cytosol]

18. Sodium proton antiporter  HNA is 11 (NAt3_1)
   Sodium [cytosol] + H+ [extracellular space] -> H+ [cytosol] + Sodium [extracellular space]
   Genes: WP_026217148.1

19. Ammonia reversible transport (NH4t)
   Ammonium [extracellular space] <-> Ammonium [cytosol]
   Genes: A3I7_RS0101930 [WP_018375101_1] (can also be spontaneous)

20. O2 transport  diffusion (O2t)
   O2 [extracellular space] <-> O2 [cytosol]
   Genes: none (spontaneous)

21. Pantothenate reversible transport via proton symport (PNTOt2)
   H+ [extracellular space] + (R)-Pantothenate [extracellular space] <-> H+ [cytosol] + (R)-Pantothenate [cytosol]

22. L-serine via sodium symport (SERt4)
   Sodium [extracellular space] + L-Serine [extracellular space] -> Sodium [cytosol] + L-Serine [cytosol]
   Genes: sstT [WP_026217104_1]

23. Spermidine transport out via proton antiport (SPMDt3)
   Spermidine [cytosol] + H+ [extracellular space] -> H+ [cytosol] + Spermidine [extracellular space]

24. Thiamine transport in via proton symport (THMt2)
   H+ [extracellular space] + Thiamin [extracellular space] -> H+ [cytosol] + Thiamin [cytosol]

25. L-threonine  via sodium symport (THRt4)
   Sodium [extracellular space] + L-Threonine [extracellular space] -> Sodium [cytosol] + L-Threonine [cytosol]
   Genes: sstT [WP_026217104_1]

26. Xanthine reversible transport (XANt)
   Xanthine [extracellular space] <-> Xanthine [cytosol]
   Genes: A3I7_RS0104415 [WP_018375572_1]